One subsystem of EMBL GEMs Mucilaginibacter pedocola TBZ30, a genome-scale metabolic model of Mucilaginibacter pedocola TBZ30: 5 reactions and 5 genes.
The model file names no subsystems; reactions are grouped by the subsystem or pathway that their identifiers have in BiGG, VMH, KEGG or MetaCyc, so a group may be only a fragment of its pathway.

- DCMP + H+ + H2O ⇌ DUMP + Ammonium in the cytosol. DCMP deaminase (EC 3.5.4.12), encoded by WP_078347294.1 or WP_078348800.1.
- CTP + H+ + H2O → Ammonium + UTP in the cytosol. DCTP deaminase (EC 3.5.4.13), encoded by WP_078349621.1.
- Cytidine + ITP → CMP + H+ + IDP in the cytosol. ITP:cytidine 5'-phosphotransferase (EC 2.7.1.48), encoded by WP_078348474.1.
- H+ + IDP + Phosphoenolpyruvate → ITP + Pyruvate in the cytosol. Pyruvate kinase(5) (EC 2.7.1.40), encoded by WP_078349277.1.
- ITP + Uridine → H+ + IDP + UMP in the cytosol. Uridine kinase (ITP:Uridine) (EC 2.7.1.48), encoded by WP_078348474.1.

Subsystem: Pyrimidine metabolism